Peptidoglycan biosynthesis in Schaedlerella arabinosiphila

Class: Cell wall biogenesis. Proteins placed by automatic annotation (unreviewed entries).

Member: D-alanine--D-alanine ligase (EC 6.3.2.4). Genes: vanG (EBB54_07270, N2AZS6), ddl (EBB54_19595, A0A426DK88)
  2 D-alanine + ATP = D-alanyl-D-alanine + ADP + phosphate + H(+) [RHEA:11224]
Member: UDP-N-acetylmuramate dehydrogenase (EC 1.3.1.98). Genes: murB (EBB54_17890, A0A426DJE2)
  UDP-N-acetyl-alpha-D-muramate + NADP(+) = UDP-N-acetyl-3-O-(1-carboxyvinyl)-alpha-D-glucosamine + NADPH + H(+) [RHEA:12248]
Member: glutamate racemase (EC 5.1.1.3). Genes: murI (EBB54_17495, A0A3R8KZY0)
  L-glutamate = D-glutamate [RHEA:12813]
Member: UDP-N-acetylmuramoyl-L-alanine--D-glutamate ligase (EC 6.3.2.9). Genes: murD (EBB54_07635, A0A426DR51)
  UDP-N-acetyl-alpha-D-muramoyl-L-alanine + D-glutamate + ATP = UDP-N-acetyl-alpha-D-muramoyl-L-alanyl-D-glutamate + ADP + phosphate + H(+) [RHEA:16429]
Member: UDP-N-acetylglucosamine 1-carboxyvinyltransferase (EC 2.5.1.7). Genes: murA (EBB54_29275, A0A426DQP6)
  phosphoenolpyruvate + UDP-N-acetyl-alpha-D-glucosamine = UDP-N-acetyl-3-O-(1-carboxyvinyl)-alpha-D-glucosamine + phosphate [RHEA:18681]
Member: UDP-N-acetylmuramate--L-alanine ligase (EC 6.3.2.8). Genes: murC (EBB54_19320, N2ANR0)
  UDP-N-acetyl-alpha-D-muramate + L-alanine + ATP = UDP-N-acetyl-alpha-D-muramoyl-L-alanine + ADP + phosphate + H(+) [RHEA:23372]
Member: UDP-N-acetylmuramoyl-L-alanyl-D-glutamate--2,6-diaminopimelate ligase (EC 6.3.2.13). Genes: murE (EBB54_05385, A0A3R8R2R6)
  UDP-N-acetyl-alpha-D-muramoyl-L-alanyl-D-glutamate + meso-2,6-diaminopimelate + ATP = UDP-N-acetyl-alpha-D-muramoyl-L-alanyl-gamma-D-glutamyl-meso-2,6-diaminopimelate + ADP + phosphate + H(+) [RHEA:23676]
Member: peptidoglycan glycosyltransferase (EC 2.4.99.28). Genes: EBB54_02125 (A0A426DBS2)
  [GlcNAc-(1->4)-Mur2Ac(oyl-L-Ala-gamma-D-Glu-L-Lys-D-Ala-D-Ala)](n)-di-trans,octa-cis-undecaprenyl diphosphate + beta-D-GlcNAc-(1->4)-Mur2Ac(oyl-L-Ala-gamma-D-Glu-L-Lys-D-Ala-D-Ala)-di-trans,octa-cis-undecaprenyl diphosphate = [GlcNAc-(1->4)-Mur2Ac(oyl-L-Ala-gamma-D-Glu-L-Lys-D-Ala-D-Ala)](n+1)-di-trans,octa-cis-undecaprenyl diphosphate + di-trans,octa-cis-undecaprenyl diphosphate + H(+) [RHEA:23708]
Member: UDP-N-acetylmuramoyl-tripeptide--D-alanyl-D-alanine ligase (EC 6.3.2.10). Genes: murF (EBB54_19600, A0A3R8KWF1)
  D-alanyl-D-alanine + UDP-N-acetyl-alpha-D-muramoyl-L-alanyl-gamma-D-glutamyl-meso-2,6-diaminopimelate + ATP = UDP-N-acetyl-alpha-D-muramoyl-L-alanyl-gamma-D-glutamyl-meso-2,6-diaminopimeloyl-D-alanyl-D-alanine + ADP + phosphate + H(+) [RHEA:28374]
Member: phospho-N-acetylmuramoyl-pentapeptide-transferase (EC 2.7.8.13). Genes: mraY (EBB54_07630, N2AAS5)
  UDP-N-acetyl-alpha-D-muramoyl-L-alanyl-gamma-D-glutamyl-meso-2,6-diaminopimeloyl-D-alanyl-D-alanine + di-trans,octa-cis-undecaprenyl phosphate = di-trans,octa-cis-undecaprenyl diphospho-N-acetyl-alpha-D-muramoyl-L-alanyl-D-glutamyl-meso-2,6-diaminopimeloyl-D-alanyl-D-alanine + UMP [RHEA:28386]
Member: undecaprenyldiphospho-muramoylpentapeptide beta-N-acetylglucosaminyltransferase (EC 2.4.1.227). Genes: murG (EBB54_25615, A0A3R8JT29)
  di-trans,octa-cis-undecaprenyl diphospho-N-acetyl-alpha-D-muramoyl-L-alanyl-D-glutamyl-meso-2,6-diaminopimeloyl-D-alanyl-D-alanine + UDP-N-acetyl-alpha-D-glucosamine = di-trans,octa-cis-undecaprenyl diphospho-[N-acetyl-alpha-D-glucosaminyl-(1->4)]-N-acetyl-alpha-D-muramoyl-L-alanyl-D-glutamyl-meso-2,6-diaminopimeloyl-D-alanyl-D-alanine + UDP + H(+) [RHEA:31227]
Member: lipid II isoglutaminyl synthase (glutamine-hydrolyzing) (EC 6.3.5.13); glutaminase (EC 3.5.1.2). Genes: gatD (EBB54_09780, N2AE36)
  beta-D-GlcNAc-(1->4)-Mur2Ac(oyl-L-Ala-gamma-D-Glu-L-Lys-D-Ala-D-Ala)-di-trans,octa-cis-undecaprenyl diphosphate + L-glutamine + ATP + H2O = beta-D-GlcNAc-(1->4)-Mur2Ac(oyl-L-Ala-D-isoglutaminyl-L-Lys-D-Ala-D-Ala)-di-trans,octa-cis-undecaprenyl diphosphate + L-glutamate + ADP + phosphate + H(+) [RHEA:57928]
  L-glutamine + H2O = L-glutamate + NH4(+) [RHEA:15889]
Member: lipid II isoglutaminyl synthase (glutamine-hydrolyzing) (EC 6.3.5.13). Genes: murT (EBB54_09775, A0A426DFS8)
  beta-D-GlcNAc-(1->4)-Mur2Ac(oyl-L-Ala-gamma-D-Glu-L-Lys-D-Ala-D-Ala)-di-trans,octa-cis-undecaprenyl diphosphate + L-glutamine + ATP + H2O = beta-D-GlcNAc-(1->4)-Mur2Ac(oyl-L-Ala-D-isoglutaminyl-L-Lys-D-Ala-D-Ala)-di-trans,octa-cis-undecaprenyl diphosphate + L-glutamate + ADP + phosphate + H(+) [RHEA:57928]
  beta-D-GlcNAc-(1->4)-Mur2Ac(oyl-L-Ala-gamma-D-O-P-Glu-L-Lys-D-Ala-D-Ala)-di-trans,octa-cis-undecaprenyl diphosphate + NH4(+) = beta-D-GlcNAc-(1->4)-Mur2Ac(oyl-L-Ala-D-isoglutaminyl-L-Lys-D-Ala-D-Ala)-di-trans,octa-cis-undecaprenyl diphosphate + phosphate + H(+) [RHEA:57932]
  beta-D-GlcNAc-(1->4)-Mur2Ac(oyl-L-Ala-gamma-D-Glu-L-Lys-D-Ala-D-Ala)-di-trans,octa-cis-undecaprenyl diphosphate + ATP = beta-D-GlcNAc-(1->4)-Mur2Ac(oyl-L-Ala-gamma-D-O-P-Glu-L-Lys-D-Ala-D-Ala)-di-trans,octa-cis-undecaprenyl diphosphate + ADP [RHEA:59488]
Other members. Genes: EBB54_18250 (N2AJ88), EBB54_11195 (A0A3R8KZR2), EBB54_11705 (A0A426DGS8), EBB54_16225 (A0A426DJC5), EBB54_09495 (A0A426DR75)
